Organism: Spirodela polyrhiza
Source: MapMan bin assignment (PLAZA 5.0)

Genes assigned to this bin (1):
- Spipo22G0023300

MapMan bin: Cellular respiration > oxidative phosphorylation > NADH dehydrogenase complex > non-core modules > alpha subcomplex > component NDUFA1
Identifier: 2.4.1.4.1.1
Parent bin: Cellular respiration > oxidative phosphorylation > NADH dehydrogenase complex > non-core modules > alpha subcomplex
